Organism: Fundidesulfovibrio magnetotacticus. Proteins placed by automatic annotation (unreviewed entries).

Sub-pathway: UDP-N-acetyl-alpha-D-glucosamine from N-acetyl-alpha-D-glucosamine 1-phosphate
Step 1 of 1: UDP-N-acetylglucosamine diphosphorylase (EC 2.7.7.23); glucosamine-1-phosphate N-acetyltransferase (EC 2.3.1.157). Genes: glmU (NNJEOMEG_03076, A0A6V8LYA3)
  N-acetyl-alpha-D-glucosamine 1-phosphate + UTP + H(+) = UDP-N-acetyl-alpha-D-glucosamine + diphosphate [RHEA:13509]
  alpha-D-glucosamine 1-phosphate + acetyl-CoA = N-acetyl-alpha-D-glucosamine 1-phosphate + CoA + H(+) [RHEA:13725]

Pathway: UDP-N-acetyl-alpha-D-glucosamine biosynthesis (nucleotide-sugar biosynthesis) in Fundidesulfovibrio magnetotacticus.
